L-histidine biosynthesis in Streptomyces apricus

Class: Amino-acid biosynthesis. Proteins placed by automatic annotation (unreviewed entries).

Sub-pathway: L-histidine from 5-phospho-alpha-D-ribose 1-diphosphate
Step 1 of 9: ATP phosphoribosyltransferase (EC 2.4.2.17). Genes: hisG (FGF04_07965, A0A5B0BGY2)
  1-(5-phospho-beta-D-ribosyl)-ATP + diphosphate = 5-phospho-alpha-D-ribose 1-diphosphate + ATP [RHEA:18473]
Step 2 of 9: phosphoribosyl-ATP diphosphatase (EC 3.6.1.31). Genes: hisE (FGF04_07970, A0A5B0BHQ1)
  1-(5-phospho-beta-D-ribosyl)-ATP + H2O = 1-(5-phospho-beta-D-ribosyl)-5'-AMP + diphosphate + H(+) [RHEA:22828]
Step 3 of 9: phosphoribosyl-AMP cyclohydrolase (EC 3.5.4.19); phosphoribosyl-ATP diphosphatase (EC 3.6.1.31). Genes: hisI (FGF04_22810, A0A5B0AQZ1)
  1-(5-phospho-beta-D-ribosyl)-5'-AMP + H2O = 1-(5-phospho-beta-D-ribosyl)-5-[(5-phospho-beta-D-ribosylamino)methylideneamino]imidazole-4-carboxamide [RHEA:20049]
  1-(5-phospho-beta-D-ribosyl)-ATP + H2O = 1-(5-phospho-beta-D-ribosyl)-5'-AMP + diphosphate + H(+) [RHEA:22828]
Step 4 of 9: 1-(5-phosphoribosyl)-5-[(5-phosphoribosylamino)methylideneamino]imidazole-4-carboxamide isomerase (EC 5.3.1.16); phosphoribosylanthranilate isomerase (EC 5.3.1.24). Genes: priA (FGF04_22830, A0A5B0APA9)
  1-(5-phospho-beta-D-ribosyl)-5-[(5-phospho-beta-D-ribosylamino)methylideneamino]imidazole-4-carboxamide = 5-[(5-phospho-1-deoxy-D-ribulos-1-ylimino)methylamino]-1-(5-phospho-beta-D-ribosyl)imidazole-4-carboxamide [RHEA:15469]
  N-(5-phospho-beta-D-ribosyl)anthranilate = 1-(2-carboxyphenylamino)-1-deoxy-D-ribulose 5-phosphate [RHEA:21540]
Step 5 of 9: imidazole glycerol-phosphate synthase (EC 4.3.2.10). Genes: hisF (FGF04_22820, A0A5B0ANZ5)
  5-[(5-phospho-1-deoxy-D-ribulos-1-ylimino)methylamino]-1-(5-phospho-beta-D-ribosyl)imidazole-4-carboxamide + L-glutamine = D-erythro-1-(imidazol-4-yl)glycerol 3-phosphate + 5-amino-1-(5-phospho-beta-D-ribosyl)imidazole-4-carboxamide + L-glutamate + H(+) [RHEA:24793]
Step 5 of 9: imidazole glycerol-phosphate synthase (EC 4.3.2.10); glutaminase (EC 3.5.1.2). Genes: hisH (FGF04_22835, A0A5B0ARJ9)
  5-[(5-phospho-1-deoxy-D-ribulos-1-ylimino)methylamino]-1-(5-phospho-beta-D-ribosyl)imidazole-4-carboxamide + L-glutamine = D-erythro-1-(imidazol-4-yl)glycerol 3-phosphate + 5-amino-1-(5-phospho-beta-D-ribosyl)imidazole-4-carboxamide + L-glutamate + H(+) [RHEA:24793]
  L-glutamine + H2O = L-glutamate + NH4(+) [RHEA:15889]
Step 6 of 9: imidazoleglycerol-phosphate dehydratase (EC 4.2.1.19). Genes: hisB (FGF04_22840, A0A5B0ARK9)
  D-erythro-1-(imidazol-4-yl)glycerol 3-phosphate = 3-(imidazol-4-yl)-2-oxopropyl phosphate + H2O [RHEA:11040]
Step 7 of 9: histidinol-phosphate transaminase (EC 2.6.1.9). Genes: hisC (FGF04_22845, A0A5B0AR35)
  L-histidinol phosphate + 2-oxoglutarate = 3-(imidazol-4-yl)-2-oxopropyl phosphate + L-glutamate [RHEA:23744]
Step 8 of 9: histidinol-phosphatase (EC 3.1.3.15). Genes: hisN (FGF04_13930, A0A5B0AYX7)
  L-histidinol phosphate + H2O = L-histidinol + phosphate [RHEA:14465]
Step 9 of 9: histidinol dehydrogenase (EC 1.1.1.23). Genes: hisD (FGF04_22850, A0A5B0AP11)
  L-histidinol + 2 NAD(+) + H2O = L-histidine + 2 NADH + 3 H(+) [RHEA:20641]
